# Protein biosynthesis > ribosome biogenesis > large ribosomal subunit (LSU) > LSU processome > 60S ribosomal subunit cytoplasmic maturation

Organism: Hordeum vulgare
Source: MapMan bin assignment (PLAZA 5.0)

Protein biosynthesis > ribosome biogenesis > large ribosomal subunit (LSU) > LSU processome > 60S ribosomal subunit cytoplasmic maturation > ribosome assembly GTPase (LSG1) (2):
Horvu_MOREX_5H01G038000, Horvu_MOREX_5H01G545700

Protein biosynthesis > ribosome biogenesis > large ribosomal subunit (LSU) > LSU processome > 60S ribosomal subunit cytoplasmic maturation > maturation factor (REIL) (1):
- Horvu_MOREX_7H01G595200

Protein biosynthesis > ribosome biogenesis > large ribosomal subunit (LSU) > LSU processome > 60S ribosomal subunit cytoplasmic maturation > maturation factor (NSA2) (1):
- Horvu_MOREX_2H01G127700

Protein biosynthesis > ribosome biogenesis > large ribosomal subunit (LSU) > LSU processome > 60S ribosomal subunit cytoplasmic maturation > elongation-factor-like regulatory GTPase (Efl1) (1):
Horvu_MOREX_1H01G060000

Protein biosynthesis > ribosome biogenesis > large ribosomal subunit (LSU) > LSU processome > 60S ribosomal subunit cytoplasmic maturation > maturation factor (Sdo1) (1):
- Horvu_MOREX_2H01G609400

Protein biosynthesis > ribosome biogenesis > large ribosomal subunit (LSU) > LSU processome > 60S ribosomal subunit cytoplasmic maturation > maturation factor (OLI2) (1):
- Horvu_MOREX_6H01G442400

Protein biosynthesis > ribosome biogenesis > large ribosomal subunit (LSU) > LSU processome > 60S ribosomal subunit cytoplasmic maturation > maturation factor (GDP1) (1):
- Horvu_MOREX_4H01G494300

Protein biosynthesis > ribosome biogenesis > large ribosomal subunit (LSU) > LSU processome > 60S ribosomal subunit cytoplasmic maturation > ribosome assembly factor (eIF6) (1):
Horvu_MOREX_2H01G174800

Identifier: 17.1.2.2.3
Parent bin: Protein biosynthesis > ribosome biogenesis > large ribosomal subunit (LSU) > LSU processome
Child terms with annotated genes: Protein biosynthesis > ribosome biogenesis > large ribosomal subunit (LSU) > LSU processome > 60S ribosomal subunit cytoplasmic maturation > ribosome assembly GTPase (LSG1) (2); Protein biosynthesis > ribosome biogenesis > large ribosomal subunit (LSU) > LSU processome > 60S ribosomal subunit cytoplasmic maturation > maturation factor (REIL) (1); Protein biosynthesis > ribosome biogenesis > large ribosomal subunit (LSU) > LSU processome > 60S ribosomal subunit cytoplasmic maturation > maturation factor (NSA2) (1); Protein biosynthesis > ribosome biogenesis > large ribosomal subunit (LSU) > LSU processome > 60S ribosomal subunit cytoplasmic maturation > elongation-factor-like regulatory GTPase (Efl1) (1); Protein biosynthesis > ribosome biogenesis > large ribosomal subunit (LSU) > LSU processome > 60S ribosomal subunit cytoplasmic maturation > maturation factor (Sdo1) (1); Protein biosynthesis > ribosome biogenesis > large ribosomal subunit (LSU) > LSU processome > 60S ribosomal subunit cytoplasmic maturation > maturation factor (OLI2) (1); Protein biosynthesis > ribosome biogenesis > large ribosomal subunit (LSU) > LSU processome > 60S ribosomal subunit cytoplasmic maturation > maturation factor (GDP1) (1); Protein biosynthesis > ribosome biogenesis > large ribosomal subunit (LSU) > LSU processome > 60S ribosomal subunit cytoplasmic maturation > ribosome assembly factor (eIF6) (1)
